MapMan bin: Cell division > meiotic recombination > meiotic double strand break initiation > meiotic topoisomerase-VI complex > component A
Species: Solanum tuberosum
Database: MapMan bin assignment (Mercator4 v7, UniTato)
Identifier: 12.3.2.1.1
Parent bin: Cell division > meiotic recombination > meiotic double strand break initiation > meiotic topoisomerase-VI complex
Child terms with annotated genes: Cell division > meiotic recombination > meiotic double strand break initiation > meiotic topoisomerase-VI complex > component A > catalytic protein *(SPO11-1) (1); Cell division > meiotic recombination > meiotic double strand break initiation > meiotic topoisomerase-VI complex > component A > catalytic protein *(SPO11-2) (1)

Cell division > meiotic recombination > meiotic double strand break initiation > meiotic topoisomerase-VI complex > component A > catalytic protein *(SPO11-1) (1):
- Soltu.DM.07G027180

Cell division > meiotic recombination > meiotic double strand break initiation > meiotic topoisomerase-VI complex > component A > catalytic protein *(SPO11-2) (1):
Soltu.DM.08G028330
